Organism: Pseudosulfitobacter pseudonitzschiae. Proteins placed by automatic annotation (unreviewed entries).

Member: ribonucleoside-diphosphate reductase (EC 1.17.4.1). Genes: SUH3_20785 (A0A073J0C4), SUH3_20790 (A0A073J0P2), nrdE2 (SULPSESMR1_04909, A0A221K6G5), nrdF2 (SULPSESMR1_04910, A0A221K6K6)
  a 2'-deoxyribonucleoside 5'-diphosphate + [thioredoxin]-disulfide + H2O = a ribonucleoside 5'-diphosphate + [thioredoxin]-dithiol [RHEA:23252]

Pathway: DNA replication (genetic information processing) in Pseudosulfitobacter pseudonitzschiae.
